# Ubiquinone and other terpenoid-quinone biosynthesis - Candidatus Arsenophonus lipoptenae
KEGG pathway asy00130
Organism: Candidatus Arsenophonus lipoptenae (Prokaryotes > Bacteria > Enterobacteria > Arsenophonus)
Projected from a reference pathway through KEGG orthologs, so not all of it need apply to this organism.
Only part of this genome's gene assignments is listed here.
Class: Metabolism > Metabolism of cofactors and vitamins

Ubiquinone biosynthesis, prokaryotes, chorismate (+ polyprenyl-PP) => ubiquinol (module M00117, partly present)
1) Chorismate <=> 4-Hydroxybenzoate. Reaction R01302.
2) 4-Hydroxybenzoate + all-trans-Polyprenyl diphosphate => 4-Hydroxy-3-polyprenylbenzoate. all-trans-Polyprenyl diphosphate + 4-Hydroxybenzoate <=> 4-Hydroxy-3-polyprenylbenzoate + Diphosphate (R05000, EC 2.5.1.39). Catalysed by 4-hydroxybenzoate polyprenyltransferase: ubiA (AUT07_00641).
3) 4-Hydroxy-3-polyprenylbenzoate => 2-Polyprenylphenol. 2-Polyprenylphenol + CO2 <=> 4-Hydroxy-3-polyprenylbenzoate (R04985, EC 4.1.1.98). Catalysed by 4-hydroxy-3-polyprenylbenzoate decarboxylase: ubiD (AUT07_00509); flavin prenyltransferase: ubiX (AUT07_00331).
4) 2-Polyprenylphenol => 2-Polyprenyl-6-hydroxyphenol. 2-Polyprenylphenol + NADPH + H+ + Oxygen <=> 2-Polyprenyl-6-hydroxyphenol + NADP+ + H2O (R08768, EC 1.14.13.240). Catalysed by 2-polyprenylphenol 6-hydroxylase: ubiI (AUT07_00102).
5) 2-Polyprenyl-6-hydroxyphenol => 2-Polyprenyl-6-methoxyphenol. 2-Polyprenyl-6-hydroxyphenol + S-Adenosyl-L-methionine <=> 2-Polyprenyl-6-methoxyphenol + S-Adenosyl-L-homocysteine (R08769, EC 2.1.1.222). Catalysed by 2-polyprenyl-6-hydroxyphenyl methylase / 3-demethylubiquinone-9 3-methyltransferase: ubiG (AUT07_00408).
6) 2-Polyprenyl-6-methoxyphenol => 2-Methoxy-6-all-trans-polyprenyl-1,4-benzoquinol. 2-Polyprenyl-6-methoxyphenol + Oxygen <=> 2-Methoxy-6-all-trans-polyprenyl-1,4-benzoquinol + H2O (R12658, EC 1.14.13.-). Catalysed by 2-octaprenyl-6-methoxyphenol hydroxylase: ubiH (AUT07_00101).
7) 2-Methoxy-6-all-trans-polyprenyl-1,4-benzoquinol => 5-Methoxy-2-methyl-3-(all-trans-polyprenyl)benzene-1,4-diol. S-Adenosyl-L-methionine + 2-Methoxy-6-all-trans-polyprenyl-1,4-benzoquinol <=> S-Adenosyl-L-homocysteine + 5-Methoxy-2-methyl-3-(all-trans-polyprenyl)benzene-1,4-diol (R09737, EC 2.1.1.201). Catalysed by demethylmenaquinone methyltransferase / 2-methoxy-6-polyprenyl-1,4-benzoquinol methylase: ubiE (AUT07_00506).
8) 5-Methoxy-2-methyl-3-(all-trans-polyprenyl)benzene-1,4-diol => 3-Demethylubiquinol. 5-Methoxy-2-methyl-3-(all-trans-polyprenyl)benzene-1,4-diol + Reduced acceptor + Oxygen <=> 3-Demethylubiquinol + Acceptor + H2O (R12067, EC 1.14.99.60). Catalysed by 3-demethoxyubiquinol 3-hydroxylase: ubiF (AUT07_00466).
9) 3-Demethylubiquinol => Ubiquinol. S-Adenosyl-L-methionine + 3-Demethylubiquinol <=> S-Adenosyl-L-homocysteine + Ubiquinol (R12657, EC 2.1.1.64). Catalysed by 2-polyprenyl-6-hydroxyphenyl methylase / 3-demethylubiquinone-9 3-methyltransferase: ubiG.

Further reactions
- Demethylmenaquinol => Menaquinol. Demethylmenaquinol + S-Adenosyl-L-methionine <=> Menaquinol + S-Adenosyl-L-homocysteine (R09736, EC 2.1.1.163). Catalysed by demethylmenaquinone methyltransferase / 2-methoxy-6-polyprenyl-1,4-benzoquinol methylase: ubiE.
- Links 2-Polyprenyl-3-methyl-6-methoxy-1,4-benzoquinone and 2-Polyprenyl-3-methyl-5-hydroxy-6-methoxy-1,4-benzoquinone. 2-Polyprenyl-3-methyl-6-methoxy-1,4-benzoquinone + Reduced acceptor + Oxygen <=> 2-Polyprenyl-3-methyl-5-hydroxy-6-methoxy-1,4-benzoquinone + Acceptor + H2O (R08775, EC 1.14.13.-). Catalysed by 3-demethoxyubiquinol 3-hydroxylase: ubiF.
- 2-Polyprenyl-6-methoxyphenol + Oxygen <=> 2-Polyprenyl-6-methoxy-1,4-benzoquinone + H2O (R08773, EC 1.14.13.-). Catalysed by 2-octaprenyl-6-methoxyphenol hydroxylase: ubiH.
- 2-Polyprenyl-6-methoxy-1,4-benzoquinone + S-Adenosyl-L-methionine <=> 2-Polyprenyl-3-methyl-6-methoxy-1,4-benzoquinone + S-Adenosyl-L-homocysteine (R08774). Catalysed by demethylmenaquinone methyltransferase / 2-methoxy-6-polyprenyl-1,4-benzoquinol methylase: ubiE.
